Folate biosynthesis in Lactobacillus vini DSM 20605
Subsystem of EMBL GEMs Lactobacillus vini DSM 20605, a genome-scale metabolic model of Lactobacillus vini DSM 20605. It holds 3 reactions.
The model file names no subsystems; reactions are grouped by the subsystem or pathway that their identifiers have in BiGG, VMH, KEGG or MetaCyc, so a group may be only a fragment of its pathway.

1. Dihydroneopterin aldolase (DHNPA_1)
   Dihydroneopterin => Glycolaldehyde + 2 Amino 4 hydroxy 6 hydroxymethyl 7 8 dihydropteridine  (cytosol)

2. Dihydropteroate synthase (DHPS)
   4-Aminobenzoate + 2 Amino 4 hydroxy 6 hydroxymethyl 7 8 dihydropteridine => Dihydropteroate + H2O  (cytosol)

3. PABB, EC 2.6.1.85
   Chorismate + Ammonium => 4-amino-4-deoxychorismate + H2O  (cytosol)